Cationic antimicrobial peptide (CAMP) resistance - Haemophilus ducreyi
KEGG pathway hdu01503
Organism: Haemophilus ducreyi (Prokaryotes > Bacteria > other Gammaproteobacteria > Haemophilus)
Projected from a reference pathway through KEGG orthologs, so not all of it need apply to this organism.
Class: Human Diseases > Drug resistance: antimicrobial

Cationic antimicrobial peptides (CAMPs) play an important role in host defense against microbial infection and are key components of the innate immune response. These are found among all classes of life ranging from prokaryotes to humans. In addition to the natural peptides, thousands of synthetic variants have been produced. CAMPs weaken the integrity of the bacterial inner and outer membranes and subsequently kill bacterial cells. On the other hand, bacteria have developed a number of mechanisms against CAMPs. These resistance mechanisms include decreased affinity to CAMPs by substitution of anionic cell surface constituents with cationic molecules; biosynthesis and crosslinking of cell envelope components; external trapping mechanisms that bind or neutralize the CAMPs by direct secretion of proteins, or the release of CAMPs binding molecules from the host cell surface; membrane efflux pumps; and production of peptidases.

Interactions and regulation (reference wiring, genes placed by orthology):
sapA binds sapB.
cpxA activates cpxR.
cpxR induces expression of amiB, degP and dsbA.
sapD binds sapB.
sapF binds sapC.
HD_1513 [acrA] binds HD_1512 [acrB].
lpxA activates KDO2-lipid A.

Genes:
HD_0852: conserved hypothetical protein [K03760; EC 2.7.8.43]
sapA (HD_1230): peptide transport periplasmic protein SapA [K19226]
sapB (HD_1231): peptide transport system permease protein SapB [K19227]
sapC (HD_1232): peptide transport system permease protein SapC [K19228]
sapD (HD_1235): peptide transport system ATP binding protein SapD [K19229]
sapF (HD_0863): peptide transport system ATP-binding protein SapF [K19230]
cpxA (HD_1470): sensor kinase CpxA [K07640; EC 2.7.13.3]
cpxR (HD_1469): transcriptional regulatory protein CpxR [K07662]
amiB (HD_0450): N-acetylmuramoyl-L-alanine amidase [K01448; EC 3.5.1.28]
degP (HD_0260): periplasmic serine protease do [K04771; EC 3.4.21.107]
dsbA (HD_0638): probable thiol:disulfide interchange protein [K03673; EC 1.8.4.15]
HD_1513: putative RND efflux membrane fusion protein [K03585]
HD_1512: acriflavine resistance protein [K18138]
lpxA (HD_1187): UDP-N-acetylglucosamine O-acyltransferase [K00677; EC 2.3.1.129]
